# Mismatch repair - Aristophania vespae
KEGG pathway bomb03430
Organism: Aristophania vespae (Prokaryotes > Bacteria > Alphaproteobacteria > Aristophania)
Derived from the reference map by orthology, which does not show that the pathway is active here.
Class: Genetic Information Processing > Replication and repair

Genes
  mutS (GT348_03040): DNA mismatch repair protein MutS [K03555]
  mutL (GT348_00320): DNA mismatch repair endonuclease MutL [K03572]
  GT348_03940: UvrD-helicase domain-containing protein [K03657; EC 5.6.2.4]
  GT348_02405: exodeoxyribonuclease VII large subunit [K03601; EC 3.1.11.6]
  GT348_05670: exodeoxyribonuclease VII small subunit [K03602; EC 3.1.11.6]
  recJ (GT348_07670): single-stranded-DNA-specific exonuclease RecJ [K07462; EC 3.1.-.-]
  ssb (GT348_07835): single-stranded DNA-binding protein [K03111]
  dnaE (GT348_04900): DNA polymerase III subunit alpha [K02337; EC 2.7.7.7]
  GT348_04195: DNA polymerase III subunit beta [K02338; EC 2.7.7.7]
  GT348_00990: DNA polymerase III subunit gamma/tau [K02343; EC 2.7.7.7]
  GT348_06410: DNA polymerase III subunit delta [K02340; EC 2.7.7.7]
  GT348_04730: DNA polymerase III subunit delta' [K02341; EC 2.7.7.7]
  dnaQ (GT348_04685): DNA polymerase III subunit epsilon [K02342; EC 2.7.7.7]
  GT348_05870: DNA polymerase III subunit chi [K02339; EC 2.7.7.7]
  ligA (GT348_05345): NAD-dependent DNA ligase LigA [K01972; EC 6.5.1.2]
